tRNA modification in Ignisphaera aggregans DSM 17230

Genome GCA_000145985.1 (Crenarchaeota); 31 of 67 orthologous groups present.

- MiaB, tRNA A37 methylthiotransferase MiaB (COG0621; EC 2.8.4.3): Igag_1117 (ADM27929.1, 426 aa)
  N(6)-dimethylallyladenosine(37) in tRNA + (sulfur carrier)-SH + AH2 + 2 S-adenosyl-L-methionine = 2-methylsulfanyl-N(6)-dimethylallyladenosine(37) in tRNA + (sulfur carrier)-H + 5'-deoxyadenosine + L-methionine + A + S-adenosyl-L-homocysteine + 2 H(+)
- TsaC, tRNA A37 threonylcarbamoyladenosine synthetase subunit TsaC/SUA5/YrdC (COG0009; EC 2.7.7.87): Igag_0316 (ADM27162.1, 359 aa)
  L-threonine + hydrogencarbonate + ATP = L-threonylcarbamoyladenylate + diphosphate + H2O
- TsaD, tRNA A37 threonylcarbamoyltransferase TsaD (COG0533; EC 2.3.1.234): Igag_1100 (ADM27913.1, 340 aa)
  L-threonylcarbamoyladenylate + adenosine(37) in tRNA = N(6)-L-threonylcarbamoyladenosine(37) in tRNA + AMP + H(+)
- Bud32, tRNA A37 threonylcarbamoyltransferase component Bud32 (COG3642): Igag_1099 (ADM27912.1, 255 aa)
- Pcc1, tRNA A37 threonylcarbamoyladenosine modification (KEOPS) complex,  Pcc1 subunit (COG2892): Igag_1508 (ADM28310.1, 90 aa)
- Trm11, tRNA G10 N-methylase Trm11 (COG1041; EC 2.1.1.214): Igag_0007 (ADM26860.1, 343 aa)
  guanosine(10) in tRNA + S-adenosyl-L-methionine = N(2)-methylguanosine(10) in tRNA + S-adenosyl-L-homocysteine + H(+)
- QueC, 7-cyano-7-deazaguanine synthase (queuosine biosynthesis) (COG0603; EC 6.3.4.20): Igag_0581 (ADM27415.1, 286 aa)
  7-carboxy-7-carbaguanine + NH4(+) + 2 ATP = 7-cyano-7-carbaguanine + 2 AMP + 2 diphosphate + 2 H(+)
- QueD, 6-pyruvoyl-tetrahydropterin synthase (COG0720; EC 4.1.2.50): Igag_0579 (ADM27413.1, 124 aa)
  7,8-dihydroneopterin 3'-triphosphate + H2O = 6-carboxy-5,6,7,8-tetrahydropterin + triphosphate + acetaldehyde + 2 H(+)
- QueE, 7-carboxy-7-deazaguanine synthase NrdG/QueE (COG0602; EC:4.3.99.3): Igag_0580 (ADM27414.1, 219 aa)
  6-carboxy-5,6,7,8-tetrahydropterin + H(+) = 7-carboxy-7-carbaguanine + NH4(+)
- CCA1, tRNA nucleotidyltransferase (CCA-adding enzyme) (COG1746; EC 2.7.7.72): Igag_1492 (ADM28294.1, 474 aa)
  a tRNA precursor + 2 CTP + ATP = a tRNA with a 3' CCA end + 3 diphosphate
- Gcd14, tRNA A58 N-methylase Trm61 (COG2519; EC 2.1.1.220): Igag_1945 (ADM28738.1, 263 aa)
  adenosine(58) in tRNA + S-adenosyl-L-methionine = N(1)-methyladenosine(58) in tRNA + S-adenosyl-L-homocysteine + H(+)
- Pus10, tRNA U54 and U55 pseudouridine synthase Pus10 (COG1258; EC 5.4.99.25): Igag_1040 (ADM27854.1, 430 aa)
  uridine(55) in tRNA = pseudouridine(55) in tRNA
- SEN2, tRNA splicing endonuclease subunit SEN34 (COG1676; EC 4.6.1.16): Igag_0060 (ADM26913.1, 167 aa), Igag_1376 (ADM28179.1, 185 aa)
  pretRNA = a 3'-half-tRNA molecule with a 5'-OH end + a 5'-half-tRNA molecule with a 2',3'-cyclic phosphate end + an intron with a 2',3'-cyclic phosphate and a 5'-hydroxyl terminus
- Tan1, tRNA(Ser,Leu) C12 N-acetylase TAN1, contains THUMP domain (COG1818): Igag_0223 (ADM27072.1, 181 aa), Igag_0557 (ADM27393.1, 368 aa), Igag_1202 (ADM28008.1, 183 aa)
- Tgt, Queuine/archaeosine tRNA-ribosyltransferase (COG0343; EC 2.4.2.29): Igag_0098 (ADM26950.1, 526 aa)
  7-aminomethyl-7-carbaguanine + guanosine(34) in tRNA = 7-aminomethyl-7-carbaguanosine(34) in tRNA + guanine
- Thg1, tRNA(His) 5'-end guanylyltransferase (COG4021; EC 2.7.7.79): Igag_1027 (ADM27841.1, 239 aa)
  a 5'-end ribonucleotide-tRNA(His) + GTP + ATP + H2O = a 5'-end phospho-guanosine-ribonucleotide-tRNA(His) + AMP + 2 diphosphate + H(+)
- TiaS, tRNA(Ile2) C34 agmatinyltransferase TiaS (COG1571; EC 6.3.4.22): Igag_0055 (ADM26908.1, 464 aa)
  cytidine(34) in tRNA(Ile2) + agmatine + ATP + H2O = 2-agmatinylcytidine(34) in tRNA(Ile2) + AMP + 2 phosphate + 2 H(+)
- TilS, tRNA(Ile)-lysidine synthase TilS/MesJ or tRNA-C32 2-thiocytidine synthase TtcA (COG0037; EC 6.3.4.19;EC 2.8.1.-): Igag_0086 (ADM26938.1, 319 aa), Igag_0555 (ADM27391.1, 321 aa)
  cytidine(34) in tRNA(Ile2) + L-lysine + ATP = lysidine(34) in tRNA(Ile2) + AMP + diphosphate + H(+)
- TmcA, tRNA(Met) C34 N-acetyltransferase TmcA (COG1444; EC 2.3.1.193): Igag_1172 (ADM27978.1, 831 aa)
  cytidine(34) in elongator tRNA(Met) + acetyl-CoA + ATP + H2O = N(4)-acetylcytidine(34) in elongator tRNA(Met) + ADP + phosphate + CoA + H(+)
- Trm4, tRNA-C34 or C48 C5-methylase Trm4/Trm9 (COG0144; EC:2.1.1.229;EC 2.1.1.-): Igag_1293 (ADM28097.1, 390 aa), Igag_1475 (ADM28277.1, 367 aa), Igag_1630 (ADM28428.1, 417 aa), Igag_1796 (ADM28593.1, 455 aa)
  5-(carboxymethyl)uridine(34) in tRNA + S-adenosyl-L-methionine = 5-(2-methoxy-2-oxoethyl)uridine(34) in tRNA + S-adenosyl-L-homocysteine
- Trm5, tRNA-G37 N-methylase Trm5 (COG2520; EC 2.1.1.228): Igag_1290 (ADM28094.1, 361 aa), Igag_1849 (ADM28646.1, 282 aa)
  guanosine(37) in tRNA + S-adenosyl-L-methionine = N(1)-methylguanosine(37) in tRNA + S-adenosyl-L-homocysteine + H(+)
- TrmJ, tRNA-C32,U32 (ribose-2'-O)-methylase TrmJ or a related methyltransferase (COG0565; EC 2.1.1.200): Igag_1046 (ADM27860.1, 237 aa)
  (1) cytidine(32) in tRNA + S-adenosyl-L-methionine = 2'-O-methylcytidine(32) in tRNA + S-adenosyl-L-homocysteine + H(+). (2) uridine(32) in tRNA + S-adenosyl-L-methionine = 2'-O-methyluridine(32) in tRNA + S-adenosyl-L-homocysteine + H(+)
- Dcm, tRNA-C38 C5-methylase DNMT2/TRDMT1 (COG0270; EC 2.1.1.204): Igag_0106 (ADM26958.1, 320 aa)
  cytidine(38) in tRNA + S-adenosyl-L-methionine = 5-methylcytidine(38) in tRNA + S-adenosyl-L-homocysteine + H(+)
- TrmO, tRNA (Thr-GGU) A37 N6-methylase (COG1720; EC 2.1.1.-): Igag_1069 (ADM27883.1, 167 aa)
- TrmR, tRNA 5-hydroxyU34 O-methylase TrmR/YrrM (COG4122; EC 2.1.1.-): Igag_1360 (ADM28163.1, 194 aa)
- Trm1, tRNA-G26 N,N-dimethylase Trm1 (COG1867; EC 2.1.1.216): Igag_0019 (ADM26872.1, 401 aa)
  guanosine(26) in tRNA + 2 S-adenosyl-L-methionine = N(2)-dimethylguanosine(26) in tRNA + 2 S-adenosyl-L-homocysteine + 2 H(+)
- Trm10, tRNA (A,G)9-N-methylase TRM10 (COG2419; EC 2.1.1.218): Igag_1267 (ADM28073.1, 341 aa)
  adenosine(9) in tRNA + S-adenosyl-L-methionine = N(1)-methyladenosine(9) in tRNA + S-adenosyl-L-homocysteine + H(+)
- Trm14, tRNA-G6 N2-methylase Trm14 (COG0116; EC 2.1.1.256): Igag_1278 (ADM28083.1, 406 aa)
  guanosine(6) in tRNA + S-adenosyl-L-methionine = N(2)-methylguanosine(6) in tRNA + S-adenosyl-L-homocysteine + H(+)
- TruB, tRNA-U55 pseudouridine synthase TruB (COG0130; EC 5.4.99.25): Igag_0176 (ADM27027.1, 91 aa), Igag_0177 (ADM27028.1, 269 aa)
  uridine(55) in tRNA = pseudouridine(55) in tRNA
- Tyw1, Wyosine [tRNA(Phe)-imidazoG37] synthetase (COG0731; EC 4.1.3.44): Igag_1166 (ADM27972.1, 358 aa)
  N(1)-methylguanosine(37) in tRNA(Phe) + pyruvate + S-adenosyl-L-methionine = 4-demethylwyosine(37) in tRNA(Phe) + 5'-deoxyadenosine + L-methionine + CO2 + H2O
- Tyw3, tRNA(Phe) wybutosine-synthesizing methylase Tyw3 (COG1590; EC 2.1.1.282): Igag_0026 (ADM26879.1, 210 aa)
  4-demethyl-7-[(3S)-3-amino-3-carboxypropyl]wyosine(37) in tRNA(Phe) + S-adenosyl-L-methionine = 7-[(3S)-3-amino-3-carboxypropyl]wyosine(37) in tRNA(Phe) + S-adenosyl-L-homocysteine + H(+)
Not found in this genome: DusA (COG0042), MiaA (COG0324), MiaE (COG4445), TsaB (COG1214), TsaE (COG0802), TcdA (COG1179), TrmB (COG0220), TrmD (COG0336), MnmA (COG0482), MnmC (COG4121), MnmE (COG0486), MnmG (COG0445), PcnB (COG0617), QueA (COG0809), QueFC (COG0780), QueG (COG1600), Cgi121 (COG1617), SelU (COG2603), SpoU (COG0566), TadA (COG0590), RluF (COG1187), TmcAL (COG1323), Trl1 (COG5324), Trm7 (COG0293), TrmA (COG2265), TrmFO (COG1206), CmoB (COG0500), CmoM (COG2227), TapT (COG1187), TrmK (COG2384), TrmL (COG0219), TrmN6 (COG4123), TrmY (COG1901), TruA (COG0101), TruD (COG0585),  (COG2117)
